Organism: Triticum dicoccoides
Source: MapMan bin assignment (PLAZA 5.0)

Genes assigned to this bin (3):
- LOC119316546 (30S ribosomal protein S21, chloroplastic-like)
- LOC119323490 (30S ribosomal protein S21, chloroplastic-like)
- LOC119335267 (uncharacterized LOC119335267)

MapMan bin: Protein biosynthesis > organelle machinery > mitochondrial ribosome > small ribosomal subunit proteome > component mtRPS21 or psRPS21
Identifier: 17.7.1.2.18
Parent bin: Protein biosynthesis > organelle machinery > mitochondrial ribosome > small ribosomal subunit proteome
